Organism: Lichenibacterium ramalinae. Proteins placed by automatic annotation (unreviewed entries).

Other members. Genes: lspA (D3272_06845, A0A4Q2RI80)

Pathway: lipoprotein biosynthesis (signal peptide cleavage) (protein modification) in Lichenibacterium ramalinae.
